FOXO-mediated transcription

Organism: Gallus gallus
Source: Reactome R-GGA-9614085

Inferred computationally, by protein orthology, from the curated human pathway; names of forms and residue numbers follow that pathway's proteins.

Evidence (PubMed): 18391970, 23325358, 15137936

Part of: Generic Transcription Pathway
Contains the pathways:
- FOXO-mediated transcription of oxidative stress, metabolic and neuronal genes
- Regulation of localization of FOXO transcription factors
- Regulation of FOXO transcriptional activity by acetylation
- FOXO-mediated transcription of cell cycle genes

Genes (sub-pathways included) (16): AKT1, ATXN3, CREBBP, FOXG1, FOXO1, FOXO4, FOXO6, LOC121108244, LOC769000, SMAD2, SMAD3, SMAD4, YWHAB, YWHAG, YWHAQ, YWHAZ